EMBL GEMs Leptospira weilii serovar Topaz str LT2116: Transport, Outer Membrane
Organism: Leptospira weilii serovar Topaz str LT2116
10 reactions and 4 genes.
The model file names no subsystems; reactions are grouped by the subsystem or pathway that their identifiers have in BiGG, VMH, KEGG or MetaCyc, so a group may be only a fragment of its pathway.

reaction | equation | compartment | EC | gene rule | PMID
3OXOADPt LPAREN ex RPAREN | 3-Oxoadipate [extracellular space] <=> 3-Oxoadipate [periplasm] | several | - | - | -
Benzoate transport via diffusion (extracellular to periplasm) | Benzoate [extracellular space] <=> Benzoate [periplasm] | several | - | WP_004505679.1 or WP_004507900.1 | -
CHOLS LPAREN ex RPAREN | Choline sulfate [extracellular space] <=> Choline sulfate [periplasm] | several | - | WP_036092005.1 | -
Cromate transport via diffusion (extracellular to periplasm) | Chromate [extracellular space] <=> Chromate [periplasm] | several | - | WP_004505679.1 or WP_004507900.1 | -
Fe-enterobactin transport via ton system (extracellular) | Fe-enterobactin [extracellular space] + H+ [periplasm] => H+ [cytosol] + Fe-enterobactin [periplasm] | several | - | - | -
Guanine transport via diffusion (extracellular to periplasm) | Guanine [extracellular space] <=> Guanine [periplasm] | several | - | WP_004505679.1 or WP_004507900.1 | -
4-hydroxyphenylacetate transport via diffusion (extracellular to periplasm) | 4-Hydroxyphenylacetate [extracellular space] <=> 4-Hydroxyphenylacetate [periplasm] | several | - | WP_004508522.1 | -
KDO(2)-lipid IV A transport via vector (periplasm to extracellular) | KDO(2)-lipid IV(A) [periplasm] => KDO(2)-lipid IV(A) [extracellular space] | several | - | - | -
Oxalate:Formate antiporter (extracellular to periplasm) | Oxalate [extracellular space] <=> Oxalate [periplasm] | several | - | WP_004505679.1 or WP_004507900.1 | -
Toluene  outer membrane porin transport | Toluene [extracellular space] <=> Toluene [periplasm] | several | - | WP_004505679.1 or WP_004507900.1 | -

Genes: WP_004505679.1, WP_004507900.1, WP_036092005.1, WP_004508522.1